Pyrimidine metabolism in Runella zeae DSM 19591
Subsystem of EMBL GEMs Runella zeae DSM 19591, a genome-scale metabolic model of Runella zeae DSM 19591. It holds 3 reactions and 2 genes.
The model file names no subsystems; reactions are grouped by the subsystem or pathway that their identifiers have in BiGG, VMH, KEGG or MetaCyc, so a group may be only a fragment of its pathway.

- DCMP + H+ + H2O ⇌ DUMP + Ammonium in the cytosol. DCMP deaminase (EC 3.5.4.12), encoded by WP_037327010.1.
- Cytidine + ITP → CMP + H+ + IDP in the cytosol. ITP:cytidine 5'-phosphotransferase (EC 2.7.1.48), encoded by WP_028664476.1.
- ITP + Uridine → H+ + IDP + UMP in the cytosol. Uridine kinase (ITP:Uridine) (EC 2.7.1.48), encoded by WP_028664476.1.

Genes: WP_037327010.1, WP_028664476.1